Fatty acid biosynthesis in Alkalispirochaeta americana

Class: Lipid metabolism. Proteins placed by automatic annotation (unreviewed entries).

Member: beta-ketoacyl-[acyl-carrier-protein] synthase III (EC 2.3.1.180). Genes: fabH (SAMN05920897_11419, A0A1N6V8P4)
  malonyl-[ACP] + acetyl-CoA + H(+) = 3-oxobutanoyl-[ACP] + CO2 + CoA [RHEA:12080]
Member: 3-oxoacyl-[acyl-carrier-protein] reductase (EC 1.1.1.100). Genes: SAMN05920897_11421 (A0A1N6V8U7)
  a (3R)-hydroxyacyl-[ACP] + NADP(+) = a 3-oxoacyl-[ACP] + NADPH + H(+) [RHEA:17397]
Member: trans-2-enoyl-CoA reductase (NAD(+)) (EC 1.3.1.44). Genes: fabV (SAMN05920897_101189, A0A1N6NCT4)
  a 2,3-saturated acyl-CoA + NAD(+) = a (2E)-enoyl-CoA + NADH + H(+) [RHEA:18177]
Member: beta-ketoacyl-[acyl-carrier-protein] synthase I (EC 2.3.1.41); beta-ketoacyl-[acyl-carrier-protein] synthase II (EC 2.3.1.179). Genes: SAMN05920897_10793 (A0A1N6S0U0), SAMN05920897_11422 (A0A1N6V943)
  a fatty acyl-[ACP] + malonyl-[ACP] + H(+) = a 3-oxoacyl-[ACP] + holo-[ACP] + CO2 [RHEA:22836]
  (9Z)-hexadecenoyl-[ACP] + malonyl-[ACP] + H(+) = 3-oxo-(11Z)-octadecenoyl-[ACP] + holo-[ACP] + CO2 [RHEA:55040]
Other members. Genes: acpP (SAMN05920897_12024, A0A1N6X4I3)
